Organism: Acetoanaerobium noterae. Proteins placed by automatic annotation (unreviewed entries).

Sub-pathway: L-leucine from 3-methyl-2-oxobutanoate
Step 1 of 4: 2-isopropylmalate synthase (EC 2.3.3.13). Genes: leuA (SAMN02745120_1378, A0A1T5B276)
  3-methyl-2-oxobutanoate + acetyl-CoA + H2O = (2S)-2-isopropylmalate + CoA + H(+) [RHEA:21524]
Step 2 of 4: 3-isopropylmalate dehydratase (EC 4.2.1.33). Genes: leuC (SAMN02745120_1379, A0A1T5B2K6), leuD (SAMN02745120_1380, A0A1T5B337)
  (2R,3S)-3-isopropylmalate = (2S)-2-isopropylmalate [RHEA:32287]
Step 3 of 4: 3-isopropylmalate dehydrogenase (EC 1.1.1.85). Genes: leuB (SAMN02745120_1381, A0A1T5B243)
  (2R,3S)-3-isopropylmalate + NAD(+) = 4-methyl-2-oxopentanoate + CO2 + NADH [RHEA:32271]
Step 4 of 4: branched-chain-amino-acid transaminase (EC 2.6.1.42). Genes: SAMN02745120_1120 (A0A1T5AR63)
  L-leucine + 2-oxoglutarate = 4-methyl-2-oxopentanoate + L-glutamate [RHEA:18321]
  L-isoleucine + 2-oxoglutarate = (S)-3-methyl-2-oxopentanoate + L-glutamate [RHEA:24801]
  L-valine + 2-oxoglutarate = 3-methyl-2-oxobutanoate + L-glutamate [RHEA:24813]

Pathway: L-leucine biosynthesis (amino-acid biosynthesis) in Acetoanaerobium noterae.
